Organism: Pyrus bretschneideri
Source: PlantRegMap
Method: promoter scan with the factor's binding motif, no further support

Genes with the motif in their promoter (100):
Pbr000079.1, Pbr000347.2, Pbr000358.1, Pbr000989.1, Pbr001032.1, Pbr001406.1, Pbr001735.1, Pbr002602.1, Pbr002818.1, Pbr002819.1, Pbr003141.1, Pbr003324.1, Pbr003523.1, Pbr003599.1, Pbr004198.1, Pbr004604.1, Pbr005561.1, Pbr005689.1, Pbr005998.3, Pbr006340.1, Pbr007130.1, Pbr007213.1, Pbr007215.1, Pbr007278.1, Pbr007850.1,
Pbr007908.1, Pbr008249.1, Pbr009235.1, Pbr009257.1, Pbr009380.1, Pbr010278.1, Pbr010788.1, Pbr010997.1, Pbr011294.1, Pbr011348.1, Pbr011358.1, Pbr011608.1, Pbr013031.1, Pbr013226.1, Pbr013594.1, Pbr014093.1, Pbr014410.1, Pbr015055.1, Pbr015396.2, Pbr016147.1, Pbr017165.1, Pbr017528.1, Pbr017659.1, Pbr017745.1, Pbr018018.1,
Pbr018029.1, Pbr018556.1, Pbr018914.1, Pbr019579.3, Pbr020903.1, Pbr021371.1, Pbr021852.1, Pbr022251.1, Pbr023928.1, Pbr024704.1, Pbr025159.1, Pbr026769.1, Pbr027289.1, Pbr027326.1, Pbr027739.1, Pbr027999.1, Pbr028012.1, Pbr028109.1, Pbr029729.1, Pbr029990.1, Pbr030616.1, Pbr031274.1, Pbr031462.1, Pbr032257.1, Pbr033623.1,
Pbr033684.1, Pbr033924.1, Pbr034100.1, Pbr034476.1, Pbr034706.1, Pbr035167.1, Pbr035576.1, Pbr035598.1, Pbr036415.1, Pbr036647.1, Pbr037591.1, Pbr037633.1, Pbr037658.1, Pbr037775.1, Pbr037996.1, Pbr038676.1, Pbr038729.1, Pbr039412.1, Pbr039770.1, Pbr040087.1, Pbr040958.1, Pbr041592.1, Pbr042201.1, Pbr042733.1, Pbr042894.1

Regulon: Pbr036874.1 targets
